Pathway: Endocytosis - Eutrema salsugineum (saltwater cress)
KEGG pathway eus04144
Organism: Eutrema salsugineum (saltwater cress) (Eukaryotes > Plants > Eudicots > Mustard family)
The steps and any description are KEGG's general ones. This genome's genes are matched to them by orthology.
Class: Cellular Processes > Transport and catabolism

## Interactions and regulation (reference wiring, genes placed by orthology)
  Key: -> activation, -| inhibition, => induced expression, =| repressed expression, --- binding, -+- dissociation, ..> indirect effect, -/- lost interaction, ... state change.
  EUTSA_v10014559mg [CHMP5]/EUTSA_v10021438mg [CHMP5] --- EUTSA_v10007683mg [VPS4]/EUTSA_v10016678mg [VPS4]
  EUTSA_v10007683mg [VPS4]/EUTSA_v10016678mg [VPS4] --- EUTSA_v10025139mg [VTA1]
  EUTSA_v10005996mg [CHMP7] --- EUTSA_v10002096mg [CHMP4A_B]/EUTSA_v10026202mg [CHMP4A_B]
  EUTSA_v10002096mg [CHMP4A_B]/EUTSA_v10026202mg [CHMP4A_B] --- EUTSA_v10006787mg [PDCD6IP]
  EUTSA_v10008799mg [CHMP1]/EUTSA_v10019148mg [CHMP1] --- the complex of EUTSA_v10007683mg [VPS4]/EUTSA_v10016678mg [VPS4] + EUTSA_v10025139mg [VTA1]; EUTSA_v10001015mg [CHMP2A] group (EUTSA_v10001015mg [CHMP2A], EUTSA_v10002656mg [CHMP2A], EUTSA_v10026182mg [CHMP2A], EUTSA_v10008774mg [CHMP2B])

## Genes
  EUTSA_v10001245mg: hypothetical protein [K00889; EC 2.7.1.68]
  EUTSA_v10005792mg: hypothetical protein [K00889; EC 2.7.1.68]
  EUTSA_v10006872mg: hypothetical protein [K00889; EC 2.7.1.68]
  EUTSA_v10007966mg: hypothetical protein [K00889; EC 2.7.1.68]
  EUTSA_v10009579mg: hypothetical protein [K00889; EC 2.7.1.68]
  EUTSA_v10016282mg: hypothetical protein [K00889; EC 2.7.1.68]
  EUTSA_v10018171mg: hypothetical protein [K00889; EC 2.7.1.68]
  EUTSA_v10020082mg: hypothetical protein [K00889; EC 2.7.1.68]
  EUTSA_v10020133mg: hypothetical protein [K00889; EC 2.7.1.68]
  EUTSA_v10023316mg: hypothetical protein [K00889; EC 2.7.1.68]
  EUTSA_v10028694mg: hypothetical protein [K00889; EC 2.7.1.68]
  EUTSA_v10003659mg: hypothetical protein [K01115; EC 3.1.4.4]
  EUTSA_v10003665mg: hypothetical protein [K01115; EC 3.1.4.4]
  EUTSA_v10006647mg: hypothetical protein [K01115; EC 3.1.4.4]
  EUTSA_v10011246mg: hypothetical protein [K01115; EC 3.1.4.4]
  EUTSA_v10011259mg: hypothetical protein [K01115; EC 3.1.4.4]
  EUTSA_v10019948mg: hypothetical protein [K01115; EC 3.1.4.4]
  EUTSA_v10019963mg: hypothetical protein [K01115; EC 3.1.4.4]
  EUTSA_v10020083mg: hypothetical protein [K01115; EC 3.1.4.4]
  EUTSA_v10024382mg: hypothetical protein [K01115; EC 3.1.4.4]
  EUTSA_v10028422mg: hypothetical protein [K01115; EC 3.1.4.4]
  EUTSA_v10028438mg: hypothetical protein [K01115; EC 3.1.4.4]
  EUTSA_v10029240mg: hypothetical protein [K01115; EC 3.1.4.4]
  EUTSA_v10006739mg: hypothetical protein [K01528; EC 3.6.5.5]
  EUTSA_v10023247mg: hypothetical protein [K01528; EC 3.6.5.5]
  EUTSA_v10005737mg: hypothetical protein [K04646]
  EUTSA_v10019884mg: hypothetical protein [K04646]
  EUTSA_v10019886mg: hypothetical protein [K04646]
  EUTSA_v10012556mg: hypothetical protein [K11824]
  EUTSA_v10000887mg: hypothetical protein [K11826]
  EUTSA_v10003287mg: hypothetical protein [K11827]
  EUTSA_v10011851mg: hypothetical protein [K11827]
  EUTSA_v10022930mg: hypothetical protein [K11827]
  EUTSA_v10001304mg: hypothetical protein [K12471]
  EUTSA_v10002619mg: hypothetical protein [K12471]
  EUTSA_v10005771mg: hypothetical protein [K12471]
  EUTSA_v10013137mg: hypothetical protein [K12471]
  EUTSA_v10010357mg: hypothetical protein [K19366]
  EUTSA_v10022685mg: hypothetical protein [K19366]
  EUTSA_v10027489mg: hypothetical protein [K19366]
  EUTSA_v10004377mg: hypothetical protein [K17260]
  EUTSA_v10007702mg: hypothetical protein [K18584]
  EUTSA_v10017010mg: hypothetical protein [K05757]
  EUTSA_v10017625mg: hypothetical protein [K05757]
  EUTSA_v10008211mg: hypothetical protein [K05758]
  EUTSA_v10017931mg: hypothetical protein [K05758]
  EUTSA_v10023668mg: hypothetical protein [K05756]
  EUTSA_v10026384mg: hypothetical protein [K05755]
  EUTSA_v10005116mg: hypothetical protein [K05754]
  EUTSA_v10002169mg: hypothetical protein [K03283]
  EUTSA_v10007031mg: hypothetical protein [K03283]
  EUTSA_v10012922mg: hypothetical protein [K03283]
  EUTSA_v10020257mg: hypothetical protein [K03283]
  EUTSA_v10020258mg: hypothetical protein [K03283]
  EUTSA_v10023343mg: hypothetical protein [K03283]
  EUTSA_v10024543mg: hypothetical protein [K03283]
  EUTSA_v10024544mg: hypothetical protein [K03283]
  EUTSA_v10021069mg: hypothetical protein [K10364]
  EUTSA_v10019028mg: hypothetical protein [K10365]
  EUTSA_v10010746mg: hypothetical protein [K18467]
  EUTSA_v10014219mg: hypothetical protein [K18466]
  EUTSA_v10025828mg: hypothetical protein [K18466]
  EUTSA_v10010136mg: hypothetical protein [K18468]
  EUTSA_v10018141mg: hypothetical protein [K18468]
  EUTSA_v10022565mg: hypothetical protein [K18468]
  EUTSA_v10008718mg: hypothetical protein [K11866; EC 3.4.19.12]
  EUTSA_v10011406mg: hypothetical protein [K11866; EC 3.4.19.12]
  EUTSA_v10025009mg: hypothetical protein [K11866; EC 3.4.19.12]
  EUTSA_v10000322mg: hypothetical protein [K07897; EC 3.6.5.2]
  EUTSA_v10008896mg: hypothetical protein [K07897; EC 3.6.5.2]
  EUTSA_v10011767mg: hypothetical protein [K07897; EC 3.6.5.2]
  EUTSA_v10011782mg: hypothetical protein [K07897; EC 3.6.5.2]
  EUTSA_v10021531mg: hypothetical protein [K07897; EC 3.6.5.2]
  EUTSA_v10021533mg: hypothetical protein [K07897; EC 3.6.5.2]
  EUTSA_v10028966mg: hypothetical protein [K07897; EC 3.6.5.2]
  EUTSA_v10013854mg: hypothetical protein [K12183]
  EUTSA_v10016907mg: hypothetical protein [K12183]
  EUTSA_v10022018mg: hypothetical protein [K12183]
  EUTSA_v10026248mg: hypothetical protein [K12184]
  EUTSA_v10028962mg: hypothetical protein [K12184]
  EUTSA_v10010721mg: hypothetical protein [K12185]
  EUTSA_v10017224mg: hypothetical protein [K12185]
  EUTSA_v10023701mg: hypothetical protein [K12185]
  EUTSA_v10014489mg: hypothetical protein [K12188]
  EUTSA_v10026070mg: hypothetical protein [K12188]
  EUTSA_v10013568mg: hypothetical protein [K12190]
  EUTSA_v10015765mg: hypothetical protein [K12189]
  EUTSA_v10026368mg: hypothetical protein [K12189]
  EUTSA_v10004899mg: hypothetical protein [K12195]
  EUTSA_v10014638mg: hypothetical protein [K12195]
  EUTSA_v10002096mg: hypothetical protein [K12194]
  EUTSA_v10026202mg: hypothetical protein [K12194]
  EUTSA_v10014580mg: hypothetical protein [K12193]
  EUTSA_v10001015mg: hypothetical protein [K12191]
  EUTSA_v10002656mg: hypothetical protein [K12191]
  EUTSA_v10026182mg: hypothetical protein [K12191]
  EUTSA_v10008774mg: hypothetical protein [K12192]
  EUTSA_v10005996mg: hypothetical protein [K15053]
  EUTSA_v10007683mg: hypothetical protein [K12196]
  EUTSA_v10016678mg: hypothetical protein [K12196]
  EUTSA_v10025139mg: hypothetical protein [K12199]
  EUTSA_v10008799mg: hypothetical protein [K12197]
  EUTSA_v10019148mg: hypothetical protein [K12197]
  EUTSA_v10014559mg: hypothetical protein [K12198]
  EUTSA_v10021438mg: hypothetical protein [K12198]
  EUTSA_v10006787mg: hypothetical protein [K12200]
  EUTSA_v10028717mg: hypothetical protein [K19367]
  EUTSA_v10013711mg: hypothetical protein [K17917]
  EUTSA_v10001031mg: hypothetical protein [K07887]
  EUTSA_v10010730mg: hypothetical protein [K07887]
  EUTSA_v10026281mg: hypothetical protein [K07887]
  EUTSA_v10020459mg: hypothetical protein [K12483]
  EUTSA_v10028561mg: hypothetical protein [K12483]
  EUTSA_v10018344mg: hypothetical protein [K12479]
  EUTSA_v10002663mg: hypothetical protein [K07901]
  EUTSA_v10010710mg: hypothetical protein [K07901]
  EUTSA_v10014465mg: hypothetical protein [K07901]
  EUTSA_v10014643mg: hypothetical protein [K07901]
  EUTSA_v10001021mg: hypothetical protein [K07904]
  EUTSA_v10002662mg: hypothetical protein [K07904]
  EUTSA_v10005376mg: hypothetical protein [K07904]
  EUTSA_v10008720mg: hypothetical protein [K07904]
  EUTSA_v10008739mg: hypothetical protein [K07904]
  EUTSA_v10008742mg: hypothetical protein [K07904]
  EUTSA_v10008748mg: hypothetical protein [K07904]
  EUTSA_v10014634mg: hypothetical protein [K07904]
  EUTSA_v10020713mg: hypothetical protein [K07904]
  EUTSA_v10026212mg: hypothetical protein [K07904]
  EUTSA_v10013423mg: hypothetical protein [K12486]
  EUTSA_v10020854mg: hypothetical protein [K12486]
  EUTSA_v10021376mg: hypothetical protein [K12486]
  EUTSA_v10025660mg: hypothetical protein [K12486]
  EUTSA_v10028788mg: hypothetical protein [K12486]
  EUTSA_v10003653mg: hypothetical protein [K12489]
  EUTSA_v10006873mg: hypothetical protein [K12489]
  EUTSA_v10012699mg: hypothetical protein [K12489]
  EUTSA_v10023294mg: hypothetical protein [K12489]
  EUTSA_v10010333mg: hypothetical protein [K12492]
  EUTSA_v10016645mg: hypothetical protein [K12492]
  EUTSA_v10000903mg: hypothetical protein [K12493]
  EUTSA_v10014377mg: hypothetical protein [K12493]
  EUTSA_v10016748mg: hypothetical protein [K12493]
  EUTSA_v10025323mg: hypothetical protein [K12493]
  EUTSA_v10005735mg: hypothetical protein [K18442]
  EUTSA_v10006576mg: hypothetical protein [K18442]
  EUTSA_v10024199mg: hypothetical protein [K18442]
  EUTSA_v10024200mg: hypothetical protein [K18442]
  EUTSA_v10009607mg: hypothetical protein [K18443]
  EUTSA_v10012445mg: hypothetical protein [K18443]
  EUTSA_v10027619mg: hypothetical protein [K18443]
  EUTSA_v10001656mg: hypothetical protein [K07937]
  EUTSA_v10006262mg: hypothetical protein [K07937]
  EUTSA_v10008884mg: hypothetical protein [K07937]
  EUTSA_v10008885mg: hypothetical protein [K07937]
  EUTSA_v10009982mg: hypothetical protein [K07937]
  EUTSA_v10014746mg: hypothetical protein [K07937]
  EUTSA_v10014797mg: hypothetical protein [K07937]
  EUTSA_v10019096mg: hypothetical protein [K07937]
  EUTSA_v10021569mg: hypothetical protein [K07937]
  EUTSA_v10022850mg: hypothetical protein [K07937]
